A KEGG organism pathway
Organism: Acropora digitifera (stony coral) (Eukaryotes > Animals > other Eumetazoa > Cnidarians)
Genes are placed on KEGG's reference pathway by orthology. The organism may not use every step.

## Reactions
cis-4-Hydroxy-D-proline => 1-Pyrroline-4-hydroxy-2-carboxylate. cis-4-Hydroxy-D-proline + Oxygen <=> 1-Pyrroline-4-hydroxy-2-carboxylate + Hydrogen peroxide (R04221, EC 1.4.3.3). Catalysed by D-amino-acid oxidase: 107337965.
D-Ornithine => 5-Amino-2-oxopentanoic acid. D-Ornithine + H2O + Oxygen <=> 5-Amino-2-oxopentanoic acid + Ammonia + Hydrogen peroxide (R02457, EC 1.4.3.3). Catalysed by D-amino-acid oxidase: 107337965.
D-Arginine => 5-Guanidino-2-oxopentanoate. D-Arginine + H2O + Oxygen <=> 5-Guanidino-2-oxopentanoate + Ammonia + Hydrogen peroxide (R02923, EC 1.4.3.3). Catalysed by D-amino-acid oxidase: 107337965.
D-Aspartate => Oxaloacetate. D-Aspartate + H2O + Oxygen <=> Oxaloacetate + Ammonia + Hydrogen peroxide (R00359, EC 1.4.3.1). Catalysed by D-aspartate oxidase: 107329054, 107348923.
D-Glutamine => D-Glutamate. D-Glutamine + H2O <=> D-Glutamate + Ammonia (R01579, EC 3.5.1.2). Catalysed by glutaminase: 107343270.
D-Glutamate => 5-Oxo-D-proline. D-Glutamate <=> 5-Oxo-D-proline + H2O (R01583, EC 4.2.1.48). Catalysed by D-glutamate cyclase: 107345094.
L-Serine <=> D-Serine (R00589, EC 5.1.1.18). Catalysed by serine racemase: 107352782, 107354742, 107354743.
D-Serine <=> Pyruvate. D-Serine <=> Pyruvate + Ammonia (R00221, EC 4.3.1.18). Catalysed by D-serine ammonia-lyase: 107327656.
D-Cysteine => Pyruvate. D-Cysteine + H2O <=> Hydrogen sulfide + Ammonia + Pyruvate (R01874, EC 4.4.1.15). Catalysed by D-cysteine desulfhydrase: 107328533.
D-Proline => 1-Pyrroline-2-carboxylate. D-Proline + Oxygen <=> 1-Pyrroline-2-carboxylate + Hydrogen peroxide (R02894, EC 1.4.3.3). Catalysed by D-amino-acid oxidase: 107337965.

The pathway described above: D-Amino acid metabolism - Acropora digitifera (stony coral)
KEGG pathway adf00470
Class: Metabolism > Metabolism of other amino acids
